Organism: Ehrlichia ruminantium str. Welgevonden. Proteins placed by automatic annotation (unreviewed entries).

Sub-pathway: CoA from (R)-pantothenate
Step 4 of 5: pantetheine-phosphate adenylyltransferase (EC 2.7.7.3). Genes: coaD (ERWE_CDS_03530, A0A0H3LZN6)
  (R)-4'-phosphopantetheine + ATP + H(+) = 3'-dephospho-CoA + diphosphate [RHEA:19801]

Pathway: coenzyme A biosynthesis (cofactor biosynthesis) in Ehrlichia ruminantium str. Welgevonden.
